MapMan bin: Cell cycle organisation > mitosis and meiosis > chromosome segregation > centromere assembly and maintenance > chromosome passenger complex (CPC)
Species: Eucalyptus grandis
Database: MapMan bin assignment (PLAZA 5.0)
Identifier: 13.3.2.2.1
Parent bin: Cell cycle organisation > mitosis and meiosis > chromosome segregation > centromere assembly and maintenance
Child terms with annotated genes: Cell cycle organisation > mitosis and meiosis > chromosome segregation > centromere assembly and maintenance > chromosome passenger complex (CPC) > kinase component beta-AURORA (2); Cell cycle organisation > mitosis and meiosis > chromosome segregation > centromere assembly and maintenance > chromosome passenger complex (CPC) > component INCENP/WYRD (1); Cell cycle organisation > mitosis and meiosis > chromosome segregation > centromere assembly and maintenance > chromosome passenger complex (CPC) > component BORR (1)

Cell cycle organisation > mitosis and meiosis > chromosome segregation > centromere assembly and maintenance > chromosome passenger complex (CPC) > kinase component beta-AURORA (2):
Eucgr.L02336, LOC104430554

Cell cycle organisation > mitosis and meiosis > chromosome segregation > centromere assembly and maintenance > chromosome passenger complex (CPC) > component INCENP/WYRD (1):
LOC104449122

Cell cycle organisation > mitosis and meiosis > chromosome segregation > centromere assembly and maintenance > chromosome passenger complex (CPC) > component BORR (1):
LOC104418314
